MapMan bin: Amino acid metabolism > biosynthesis > aspartate family > aspartate-derived amino acids > isoleucine > dihydroxy-acid dehydratase
Species: Panicum hallii
Database: MapMan bin assignment (PLAZA 5.0)
Identifier: 4.1.2.2.8.5
Parent bin: Amino acid metabolism > biosynthesis > aspartate family > aspartate-derived amino acids > isoleucine

Genes assigned to this bin (1):
- Pahal.6G304000
